A KEGG organism pathway
Organism: Haliangium ochraceum (Prokaryotes > Bacteria > Myxococcota > Haliangium)
Genes are placed on KEGG's reference pathway by orthology. The organism may not use every step.

## Reactions
* Sphingosine 1-phosphate => Ethanolamine phosphate. Sphingosine 1-phosphate <=> Ethanolamine phosphate + Hexadecenal (R06516, EC 4.1.2.27). Catalysed by sphinganine-1-phosphate aldolase: Hoch_0159, Hoch_3073.
* Sphinganine 1-phosphate => Ethanolamine phosphate. Sphinganine 1-phosphate <=> Ethanolamine phosphate + Hexadecanal (R02464, EC 4.1.2.27). Catalysed by sphinganine-1-phosphate aldolase: Hoch_0159, Hoch_3073.
* Digalactosylceramide => Galactosylceramide. Digalactosylceramide + H2O <=> Galactosylceramide + D-Galactose (R04019, EC 3.2.1.22). Catalysed by alpha-galactosidase: Hoch_1987.
* Glucosylceramide => N-Acylsphingosine. Glucosylceramide + H2O <=> D-Glucose + N-Acylsphingosine (R01498, EC 3.2.1.45). Catalysed by glucosylceramidase: Hoch_6250.
* Gangliotriaosylceramide-II3 sulfate => Lactosylceramide sulfate. Gangliotriaosylceramide-II3 sulfate + H2O <=> Lactosylceramide sulfate + N-Acetyl-D-galactosamine (R12963, EC 3.2.1.52). Catalysed by hexosaminidase: Hoch_1475.
* Globoside => alpha-D-Galactosyl-(1->4)-beta-D-galactosyl-(1->4)-beta-D-glucosyl-(1<->1)-ceramide. alpha-D-Galactosyl-(1->4)-beta-D-galactosyl-(1->4)-beta-D-glucosyl-(1<->1)-ceramide + N-Acetyl-D-galactosamine <=> Globoside + H2O (R04184, EC 3.2.1.52). Catalysed by hexosaminidase: Hoch_1475.
* alpha-D-Galactosyl-(1->4)-beta-D-galactosyl-(1->4)-beta-D-glucosyl-(1<->1)-ceramide => Lactosylceramide. alpha-D-Galactosyl-(1->4)-beta-D-galactosyl-(1->4)-beta-D-glucosyl-(1<->1)-ceramide + H2O <=> D-Galactose + Lactosylceramide (R03618, EC 3.2.1.22). Catalysed by alpha-galactosidase: Hoch_1987.
* N-Acetyl-D-galactosaminyl-(N-acetylneuraminyl)-D-galactosyl-D-glucosylceramide => GM3. N-Acetyl-D-galactosaminyl-(N-acetylneuraminyl)-D-galactosyl-D-glucosylceramide + H2O <=> GM3 + N-Acetyl-D-galactosamine (R04586, EC 3.2.1.52). Catalysed by hexosaminidase: Hoch_1475.
* GA2 => Lactosylceramide. GA2 + H2O <=> Lactosylceramide + N-Acetyl-D-galactosamine (R03492, EC 3.2.1.52). Catalysed by hexosaminidase: Hoch_1475.
* D-Glucosylsphingosine => Sphingosine. D-Glucosylsphingosine + H2O <=> D-Glucose + Sphingosine (R13178, EC 3.2.1.45). Catalysed by glucosylceramidase: Hoch_6250.

This pathway is Sphingolipid metabolism - Haliangium ochraceum.
KEGG pathway hoh00600
Class: Metabolism > Lipid metabolism
